2-deoxy-D-ribose 1-phosphate degradation in Cryobacterium mannosilyticum

Class: Carbohydrate degradation. Proteins placed by automatic annotation (unreviewed entries).

Sub-pathway: D-glyceraldehyde 3-phosphate and acetaldehyde from 2-deoxy-alpha-D-ribose 1-phosphate
Step 2 of 2: deoxyribose-phosphate aldolase (EC 4.1.2.4). Genes: deoC (E3O32_15155, A0A4R8W2L4), deoC (E3O32_15135, A0A4R8W4E8)
  2-deoxy-D-ribose 5-phosphate = D-glyceraldehyde 3-phosphate + acetaldehyde [RHEA:12821]
